Gut microbiome atlas model msp_0435: Streptomycin biosynthesis
Organism: unclassified Oscillibacter (metagenomic species pangenome msp_0435)
3 reactions.
The model file names no subsystems; reactions are grouped by the subsystem or pathway that their identifiers have in BiGG, VMH, KEGG or MetaCyc, so a group may be only a fragment of its pathway.

reaction | equation | compartment | EC | gene rule | PMID
rxn00216: ATP:D-glucose 6-phosphotransferase | ATP + D-Glucose => ADP + D-glucose-6-phosphate | cytosol | 2.7.1.1, 2.7.1.2 | - | -
rxn00879: myo-Inositol:NAD+ 2-oxidoreductase | NADH + H+ + 2-Inosose => NAD + L-Inositol | cytosol | 1.1.1.18 | - | -
rxn00883: 1D-myo-Inositol 3-phosphate phosphahydrolase | H2O + Inositol 3-phosphate => Phosphate + H+ + L-Inositol | cytosol | 3.1.3.25 | - | -